MapMan bin: Multi-process regulation > phosphatidylinositol and inositol phosphate system > degradation > 5-phosphatase activities > type-II inositol-polyphosphate 5-phosphatase
Species: Helianthus annuus
Database: MapMan bin assignment (PLAZA 5.0)
Identifier: 27.5.2.4.2
Parent bin: Multi-process regulation > phosphatidylinositol and inositol phosphate system > degradation > 5-phosphatase activities

Genes assigned to this bin (3):
- HanXRQChr01g0023661
- HanXRQChr11g0343491
- HanXRQChr14g0454951
